MapMan bin: Protein homeostasis > autophagy > initiation complex > multifunctional scaffold component ATG11
Species: Durio zibethinus
Database: MapMan bin assignment (PLAZA 5.0)
Identifier: 19.3.1.3
Parent bin: Protein homeostasis > autophagy > initiation complex

Genes assigned to this bin (3):
- Duzib150G1559
- Duzib168G0378
- Duzib187G1514
